Organism: Ricinus communis
Source: PlantRegMap
Method: promoter motif matches that lie in conserved elements or pass the FunTFBS conservation filter

Targets with a functional binding site (FunTFBS) (3):
29382.t000001, 29333.t000028, 29844.t000088

Targets with a motif in a conserved element (12):
28329.t000002 29358.t000001 29585.t000039 29661.t000039 29680.t000026 29794.t000118 29846.t000008 29854.t000035 30066.t000035 30174.t000254 30190.t000512 30193.t000010

Regulon: 30026.t000025 targets
